Reactions with no subsystem in unclassified Muribaculaceae (metagenomic species pangenome msp_0857) (part 1 of 3)
Subsystem of Gut microbiome atlas model msp_0857, a genome-scale metabolic model of unclassified Muribaculaceae (metagenomic species pangenome msp_0857). It holds 455 reactions.

1. Triphosphate phosphohydrolase (rxn00106), EC 3.6.1.25, 3.6.1.1
   Phosphate + PPi -> H2O + Triphosphate  (cytosol)

2. adenylate kinase (Inorganic triphosphate) (rxn10052), EC 2.7.4.3
   AMP + H+ + Triphosphate <-> ADP + PPi  (cytosol)

3. Adenosine 3',5'-bisphosphate 3'(2')-phosphohydrolase (rxn00137), EC 3.1.3.7
   H2O + Adenosine 3-5-bisphosphate -> Phosphate + AMP + H+  (cytosol)

4. ATP:D-fructose 6-phosphotransferase (rxn00547), EC 2.7.1.1, 2.7.1.4
   ATP + D-Fructose -> ADP + D-fructose-6-phosphate  (cytosol)

5. Pyrophosphate:D-fructose-6-phosphate 1-phosphotransferase (rxn00551), EC 2.7.1.90
   PPi + D-fructose-6-phosphate -> Phosphate + H+ + D-fructose-1,6-bisphosphate  (cytosol)

6. CTP:D-fructose-6-phosphate 1-phosphotransferase (rxn00554), EC 2.7.1.11
   CTP + D-fructose-6-phosphate -> CDP + D-fructose-1,6-bisphosphate  (cytosol)

7. CTP:pyruvate O2-phosphotransferase (rxn00411), EC 2.7.1.40
   Phosphoenolpyruvate + CDP -> Pyruvate + CTP  (cytosol)

8. Cystathionine L-homocysteine-lyase (deaminating) (rxn00950), EC 4.4.1.8
   H2O + Cystathionine <-> NH3 + Pyruvate + Homocysteine  (cytosol)

9. 2-Acetolactate pyruvate-lyase (carboxylating) (rxn02185), EC 2.2.1.6
   TPP + ALCTT <-> Pyruvate + 2-Hydroxyethyl-ThPP  (cytosol)

10. rxn05938, EC 1.2.7.1
   CoA + Pyruvate + Oxidizedferredoxin -> CO2 + Acetyl-CoA + H+ + Reducedferredoxin  (cytosol)

11. Acetyl-CoA:maltose O-acetyltransferase (rxn01133), EC 2.3.1.79
   Acetyl-CoA + Maltose -> CoA + Acetyl-maltose  (cytosol)

12. Acetyl-CoA:kanamycin-B N6'-acetyltransferase (rxn01379), EC 2.3.1.82
   Acetyl-CoA + Bekanamycin -> CoA + H+ + N6'-Acetylkanamycin-B  (cytosol)

13. Acetyl-CoA:chloramphenicol O3-acetyltransferase (rxn02199), EC 2.3.1.28
   Acetyl-CoA + Chloramphenicol -> CoA + Chloramphenicol 3-acetate  (cytosol)

14. Acyl-CoA:beta-D-galactoside 6-acetyltransferase (rxn06190), EC 2.3.1.18
   Acetyl-CoA + beta-D-Galactoside -> CoA + 6-Acetyl-beta-D-galactoside  (cytosol)

15. Acetyl-CoA:carbon-dioxide ligase (ADP-forming) (rxn06673), EC 6.4.1.2
   Acetyl-CoA + Carboxybiotin-carboxyl-carrier protein -> Malonyl-CoA + Holo-[carboxylase]  (cytosol)

16. Biomass_Bacteria
   54.613 H2O + 59.98 ATP + 0.001787 NAD + 4.5e-05 NADH + 0.000335 NADPH + 0.000112 NADP + 0.000168 CoA + 0.01128 NH3 + 0.000223 FAD + 0.000223 Pyridoxal phosphate + 0.000223 S-Adenosyl-L-methionine + 0.000279 Acetyl-CoA + 0.2557 L-Glutamate + 0.000223 Heme + 0.003008 Mn2+ + 0.5953 Glycine + 0.003008 Zn2+ + 0.4991 L-Alanine + 0.2091 GTP + 0.3334 L-Lysine + 0.2342 L-Aspartate + 0.000223 GSH + 0.00376 Sulfate + 0.2874 L-Arginine + 0.1298 CTP + 0.2557 L-Glutamine + 0.2097 L-Serine + 0.000223 TPP + 0.003008 Cu2+ + 0.1493 L-Methionine + 0.1401 UTP + 0.004512 Ca2+ + 0.05523 L-Tryptophan + 0.18 L-Phenylalanine + 0.134 L-Tyrosine + 3.1e-05 Malonyl-CoA + 9.8e-05 Succinyl-CoA + 0.08899 L-Cysteine + 0.000223 Tetrahydrofolate + 0.004512 Cl- + 0.4378 L-Leucine + 0.02481 dATP + 0.03327 Putrescine + 0.0921 L-Histidine + 0.000223 5-10-Methylenetetrahydrofolate + 0.2148 L-Proline + 0.2342 L-Asparagine + 0.003008 Co2+ + 0.4119 L-Valine + 0.2465 L-Threonine + 0.000223 10-Formyltetrahydrofolate + 0.000223 Chorismate + 0.000223 Riboflavin + 0.02561 dGTP + 0.007519 Mg + 0.006744 Spermidine + 0.2823 L-Isoleucine + 0.000223 5-Methyltetrahydrofolate + 0.02561 dCTP + 0.02481 TTP + 0.000223 Siroheme + 5.5e-05 Bactoprenyl diphosphate + 0.006767 Fe2+ + 0.006767 fe3 + 0.001345 two linked disacharide tripeptide murein units (uncrosslinked, middle of chain) + 0.000605 two disacharide linked murein units, tripeptide crosslinked tetrapeptide (A2pm->D-ala) (middle of chain) + 0.005381 two linked disacharide tetrapeptide murein units (uncrosslinked, middle of chain) + 0.005448 two disacharide linked murein units, tetrapeptide corsslinked tetrapeptide (A2pm->D-ala) (middle of chain) + 0.000673 three disacharide linked murein units (tetrapeptide crosslinked tetrapeptide (A2pm->D-ala) & tetrapeptide corsslinked tetrapeptide (A2pm->D-ala)) (middle of chain) -> 59.81 ADP + 58.8062 Phosphate + 0.7498 PPi + 59.81 H+ + Biomass  (cytosol)

17. biotin-carboxyl-carrier-protein:carbon-dioxide ligase (ADP-forming) (rxn06672), EC 6.3.4.14
   ATP + H2CO3 + Holo-[carboxylase] <-> ADP + Phosphate + H+ + Carboxybiotin-carboxyl-carrier protein  (cytosol)

18. Acetyl-CoA:heparan-alpha-D-glucosaminide N-acetyltransferase (rxn06699), EC 2.3.1.78
   Acetyl-CoA + Heparan sulfate alpha-D-glucosaminide <-> CoA + Heparan sulfate N-acetyl-alpha-D-glucosaminide  (cytosol)

19. D-glucose O-acetyltransferase (rxn08607), EC 2.3.1.79
   Acetyl-CoA + D-Glucose -> CoA + 6-Acetyl-D-glucose  (cytosol)

20. Spermidine acetyltransferase (N8) (rxn09265), EC 2.3.1.57
   Acetyl-CoA + Spermidine -> CoA + H+ + N8-Acetylspermidine  (cytosol)

21. Spermidine acetyltransferase (spermine) (rxn09949), EC 2.3.1.57
   2 Acetyl-CoA + Spermine -> 2 CoA + 2 H+ + N1,N12-Diacetylspermine  (cytosol)

22. acetyl-CoA:phosphinothricin N-acetyltransferase (rxn14279), EC 2.3.1.183
   Acetyl-CoA + Phosphinothricin <-> CoA + N-Acetylphinothricin  (cytosol)

23. L-Glutamate:ferredoxin oxidoreductase (transaminating) (rxn05760), EC 1.4.7.1
   2 L-Glutamate + Oxidizedferredoxin <-> 2-Oxoglutarate + L-Glutamine + 2 H+ + Reducedferredoxin  (cytosol)

24. 4-Hydroxy-L-glutamate:2-oxoglutarate aminotransferase (rxn02339), EC 2.6.1.23, 2.6.1.1
   2-Oxoglutarate + 4-Hydroxy-L-glutamate <-> L-Glutamate + 4-Hydroxy-2-oxoglutarate  (cytosol)

25. 10-Formyltetrahydrofolate:L-glutamate ligase (ADP-forming) (rxn01210), EC 6.3.2.12, 6.3.2.17
   ATP + L-Glutamate + 10-Formyltetrahydrofolate -> ADP + Phosphate + H+ + 10-Formyl-THF-L-glutamate  (cytosol)

26. 10-Formyltetrahydrofolyl L-glutamate:L-glutamate gamma-ligase (rxn06882), EC 6.3.2.17
   ATP + L-Glutamate + 10-Formyl-THF-L-glutamate -> ADP + Phosphate + H+ + 10-Formyl-THF-polyglutamate  (cytosol)

27. D-Lysine:2-oxoglutarate aminotransferase (rxn11943), EC 2.6.1.21
   2-Oxoglutarate + D-Lysine <-> L-Glutamate + 2-Oxo-6-aminocaproate  (cytosol)

28. 2-oxoglutarate synthase (rev) (rxn05939), EC 1.2.7.3
   CO2 + H+ + Succinyl-CoA + Reducedferredoxin <-> CoA + 2-Oxoglutarate + Oxidizedferredoxin  (cytosol)

29. rxn11732, EC 1.1.1.95
   NADH + 2-Oxoglutarate + H+ -> NAD + 2-Hydroxyglutarate  (cytosol)

30. Reduced ferredoxin:H+ oxidoreductase (rxn05759), EC 1.12.7.2
   2 Oxidizedferredoxin + H2 -> 2 H+ + 2 Reducedferredoxin  (cytosol)

31. Ferredoxin:NADP+ oxidoreductase (rxn05937), EC 1.18.1.2
   NADP + H+ + Reducedferredoxin <-> NADPH + Oxidizedferredoxin  (cytosol)

32. 2-oxobutanoate:ferredoxin 2-oxidoreductase (CoA-propionylating) (rxn05940), EC 1.2.7.1, 1.2.7.2
   CoA + 2-Oxobutyrate + Oxidizedferredoxin <-> CO2 + H+ + Propionyl-CoA + Reducedferredoxin  (cytosol)

33. 3-(indol-3-yl)pyruvate:ferredoxin oxidoreductase (rxn07193), EC 1.2.7.8
   CO2 + H+ + S-2-(Indol-3-yl)acetyl-CoA + Reducedferredoxin -> CoA + Indolepyruvate + Oxidizedferredoxin  (cytosol)

34. Phosphoenolpyruvate:protein-L-histidine N-pros-phosphotransferase (rxn06200), EC 2.7.3.9
   Pyruvate + H+ + Protein N-pros-phosphohistidine -> Phosphoenolpyruvate + Protein histidine  (cytosol)

35. UTP:pyruvate O2-phosphotransferase (rxn00460), EC 2.7.1.40
   UDP + Phosphoenolpyruvate -> Pyruvate + UTP  (cytosol)

36. PDH2 (rxn10951), EC 1.2.7.1
   CoA + Pyruvate + FMN + H+ -> CO2 + Acetyl-CoA + FMNH2  (cytosol)

37. TMDSf (rxn11007), EC 2.1.1.45
   5-10-Methylenetetrahydrofolate + dUMP + FMNH2 <-> FMN + Tetrahydrofolate + dTMP  (cytosol)

38. 5,6,7,8-Tetrahydrofolate:NAD+ oxidoreductase (rxn00685), EC 1.5.1.3
   NAD + Tetrahydrofolate -> NADH + 3 H+ + Folate  (cytosol)

39. 5,6,7,8-Tetrahydrofolate:NADP+ oxidoreductase (rxn00687), EC 1.5.1.3
   NADP + Tetrahydrofolate -> NADPH + 3 H+ + Folate  (cytosol)

40. rxn90004, EC 2.7.1.40
   Pyruvate + dCTP <-> Phosphoenolpyruvate + dCDP  (cytosol)

41. ITP:pyruvate O2-phosphotransferase (rxn00517), EC 2.7.1.40
   Phosphoenolpyruvate + IDP -> Pyruvate + ITP  (cytosol)

42. rxn90005, EC 2.7.1.40
   Pyruvate + TTP <-> Phosphoenolpyruvate + dTDP  (cytosol)

43. ITP:D-fructose-6-phosphate 1-phosphotransferase (rxn00557), EC 2.7.1.11
   ITP + D-fructose-6-phosphate -> IDP + D-fructose-1,6-bisphosphate  (cytosol)

44. adentylate kinase (ITP) (rxn08067), EC 2.7.4.3
   AMP + ITP <-> ADP + IDP  (cytosol)

45. ITP:Sedoheptulose 7-phosphate 1-phosphotransferase (rxn01348), EC 2.7.1.11
   ITP + Sedoheptulose7-phosphate -> IDP + Sedoheptulose 1,7-bisphosphate  (cytosol)

46. UTP:D-fructose-6-phosphate 1-phosphotransferase (rxn00556), EC 2.7.1.11
   UTP + D-fructose-6-phosphate -> UDP + D-fructose-1,6-bisphosphate  (cytosol)

47. UTP:Sedoheptulose 7-phosphate 1-phosphotransferase (rxn01347), EC 2.7.1.11
   UTP + Sedoheptulose7-phosphate -> UDP + Sedoheptulose 1,7-bisphosphate  (cytosol)

48. UDP-N-acetylglucosamine diphosphorylase (rxn09486), EC 2.7.7.23
   UTP + N-Acetyl-D-glucosamine1-phosphate <-> PPi + UDP-N-acetyl-D-galactosamine  (cytosol)

49. UDP-N-acetyl-D-galactosamine pyrophosphohydrolase (periplasm) (rxn09340), EC 3.6.1.45
   H2O + UDP-N-acetyl-D-galactosamine -> UMP + N-Acetyl-D-galactosamine 1-phosphate  (cytosol)

50. UDPMurAc(oyl-L-Ala-D-gamma-Glu-L-Lys-D-Ala-D-Ala):undecaprenyl- (rxn03902), EC 2.7.8.13
   Undecaprenylphosphate + UDP-N-acetylmuramoyl-L-alanyl-D-glutamyl-L-lysyl-D-alanyl-D-alanine <-> UMP + N-acetylmuramoyl-L-alanyl-D-glutamyl-L-lysyl-D-alanyl-D-alanine-diphosphoundecaprenol  (cytosol)

51. UDP-N-acetylglucosamine-N-acetylmuramyl-(pentapeptide)pyrophosphoryl-undecaprenol N-acetylglucosamine transferase (rxn03405), EC 2.4.1.227
   UDP-N-acetylglucosamine + N-acetylmuramoyl-L-alanyl-D-glutamyl-L-lysyl-D-alanyl-D-alanine-diphosphoundecaprenol <-> UDP + Undecaprenyl-diphospho-N-acetylmuramoyl-(N-acetylglucosamine)-L-alanyl-D-glutamyl-L-lysyl-D-alanyl-D-alanine  (cytosol)

52. Undecaprenyl-diphospho-N-acetylmuramoyl-(N-acetylglucosamine)- (rxn03406), EC 6.3.1.2
   ATP + NH3 + Undecaprenyl-diphospho-N-acetylmuramoyl-(N-acetylglucosamine)-L-alanyl-D-glutamyl-L-lysyl-D-alanyl-D-alanine -> ADP + Phosphate + H+ + Undecaprenyl-diphospho-N-acetylmuramoyl-(N-acetylglucosamine)-L-alanyl-D-glutaminyl-L-lysyl-D-alanyl-D-alanine  (cytosol)

53. L-Alanyl-tRNA:UDP-N-acetylmuramoyl-L-alanyl-D-glutamyl-L-lysyl-D- (rxn06836), EC 2.3.2.10
   Undecaprenyl-diphospho-N-acetylmuramoyl-(N-acetylglucosamine)-L-alanyl-D-glutaminyl-L-lysyl-D-alanyl-D-alanine + 5 Glycyl-tRNA(Gly) -> 5 H+ + Undecaprenyl-diphospho-N-acetylmuramoyl-(N-acetylglucosamine)-L- alanyl-D-glutaminyl-L-lysyl-(glycyl)5-D-alanyl-D-alanine + 5 tRNA(Gly)  (cytosol)

54. L-Alanyl-tRNA:UDP-N-acetylmuramoyl-L-alanyl-D-glutamyl-L-lysyl-D- (rxn06837), EC 2.3.2.10
   4 H+ + Undecaprenyl-diphospho-N-acetylmuramoyl-(N-acetylglucosamine)-L- alanyl-D-isoglutaminyl-L-lysyl-(glycyl)5-D-alanyl-D-alanine + 5 tRNA(Gly) -> Undecaprenyl-diphospho-N-acetylmuramoyl-(N-acetylglucosamine)-L-alanyl-D-isoglutaminyl-L-lysyl-D-alanyl-D-alanine + 5 Glycyl-tRNA(Gly)  (cytosol)

55. L-Alanyl-tRNA:UDP-N-acetylmuramoyl-L-alanyl-D-glutamyl-L-lysyl-D- (rxn06838), EC 2.3.2.10
   Undecaprenyl-diphospho-N-acetylmuramoyl-(N-acetylglucosamine)-L-alanyl-D-glutaminyl-meso-2,6-diaminopimeloyl-D-alanyl-D-alanine + 5 Glycyl-tRNA(Gly) -> 5 H+ + Undecaprenyl-diphospho-N-acetylmuramoyl-(N-acetylglucosamine)-L- alanyl-D-glutaminyl-meso-2,6-diaminopimeloyl-(glycyl)5-D-alanyl-D- alanine + 5 tRNA(Gly)  (cytosol)

56. N-acetyl-D-galactosamine 1-phosphatase (periplasm) (rxn08035), EC 3.1.3.10
   H2O + N-Acetyl-D-galactosamine 1-phosphate -> Phosphate + H+ + N-Acetyl-D-chondrosamine  (cytosol)

57. mevalonate kinase (utp) (rxn09614), EC 2.7.1.36
   UTP + Mevalonic acid -> UDP + 5-phosphomevalonate  (cytosol)

58. (S)-2-Aceto-2-hydroxybutanoate pyruvate-lyase (carboxylating) (rxn03194), EC 2.2.1.6
   2-Oxobutyrate + 2-Hydroxyethyl-ThPP -> TPP + 2-Aceto-2-hydroxybutanoate  (cytosol)

59. D-xylulose-5-phosphate:thiamin diphosphate (rxn04676), EC 2.2.1.1, 2.2.1.3
   TPP + D-Xylulose5-phosphate <-> Glyceraldehyde3-phosphate + 2-(1,2-Dihydroxyethyl)-TPP  (cytosol)

60. D-Sedoheptulose-7-phosphate:thiamin diphosphate (rxn04678), EC 2.2.1.1
   TPP + Sedoheptulose7-phosphate <-> ribose-5-phosphate + 2-(1,2-Dihydroxyethyl)-TPP  (cytosol)

61. thiamin diphosphatase, extracellular (rxn09632), EC 3.1.3.2
   2 H2O + TPP -> 2 Phosphate + 2 H+ + Thiamin  (cytosol)

62. CTP:Sedoheptulose 7-phosphate 1-phosphotransferase (rxn01346), EC 2.7.1.11
   CTP + Sedoheptulose7-phosphate -> CDP + Sedoheptulose 1,7-bisphosphate  (cytosol)

63. CTP:N-acylneuraminate cytidylyltransferase (rxn01892), EC 2.7.7.43
   CTP + N-Acylneuraminate -> PPi + CMP-N-acylneuraminate  (cytosol)

64. CDP-diacylglycerol synthetase (n-C12:0) (rxn08306), EC 2.7.7.41
   CTP + 1,2-didodecanoyl-sn-glycerol 3-phosphate <-> PPi + CDP-1,2-didodecanoylglycerol  (cytosol)

65. Phosphatidylglycerol synthase (n-C12:0) (rxn09108), EC 2.7.8.5
   Glycerol-3-phosphate + CDP-1,2-didodecanoylglycerol <-> CMP + Phosphatidylglycerophosphate didodecanoyl  (cytosol)

66. Phosphatidylserine syntase (n-C12:0) (rxn09205), EC 2.7.8.8
   L-Serine + CDP-1,2-didodecanoylglycerol -> CMP + H+ + phosphatidylserine didodecanoyl  (cytosol)

67. Phosphatidylserine decarboxylase (n-C12:0) (rxn09197), EC 4.1.1.65
   2 H+ + phosphatidylserine didodecanoyl <-> CO2 + phosphatidylethanolamine didodecanoyl  (cytosol)

68. Phospholipase A1 (phosphatidylethanolamine, n-C12:0) (periplasm) (rxn09130), EC 3.1.1.32
   H2O + phosphatidylethanolamine didodecanoyl -> H+ + ddca + 2-Acyl-sn-glycero-3-phosphoethanolamine dodecanoyl  (cytosol)

69. fatty-acid-CoA ligase (dodecanoate transport via vectoral Co-A coupling) (rxn08449), EC 6.2.1.3
   ATP + CoA + H+ + ddca -> PPi + AMP + Lauroyl-CoA  (cytosol)

70. Lysophospholipase L2 (2-acylglycerophosphoethanolamine, n-C12:0) (rxn08838), EC 3.1.1.5
   H2O + 2-Acyl-sn-glycero-3-phosphoethanolamine dodecanoyl -> H+ + Glycerophosphoethanolamine + ddca  (cytosol)

71. Phospholipase A2 (phosphatidylethanolamine, n-C12:0) (periplasm) (rxn09151), EC 3.1.1.4
   H2O + phosphatidylethanolamine didodecanoyl -> H+ + ddca + 1-Acyl-sn-glycero-3-phosphoethanolamine dodecanoyl  (cytosol)

72. Lysophospholipase L1 (2-acylglycerophosphoethanolamine, n-C12:0) (periplasm) (rxn08803), EC 3.1.1.5
   H2O + 1-Acyl-sn-glycero-3-phosphoethanolamine dodecanoyl -> H+ + Glycerophosphoethanolamine + ddca  (cytosol)

73. CDP-diacylglycerol synthetase (n-C14:0) (rxn08307), EC 2.7.7.41
   CTP + 1,2-ditetradecanoyl-sn-glycerol 3-phosphate <-> PPi + CDP-1,2-ditetradecanoylglycerol  (cytosol)

74. Phosphatidylglycerol synthase (n-C14:0) (rxn09109), EC 2.7.8.5
   Glycerol-3-phosphate + CDP-1,2-ditetradecanoylglycerol <-> CMP + Phosphatidylglycerophosphate ditetradecanoyl  (cytosol)

75. Phosphatidylserine syntase (n-C14:0) (rxn09206), EC 2.7.8.8
   L-Serine + CDP-1,2-ditetradecanoylglycerol -> CMP + H+ + phosphatidylserine ditetradecanoyl  (cytosol)

76. Phosphatidylserine decarboxylase (n-C14:0) (rxn09198), EC 4.1.1.65
   2 H+ + phosphatidylserine ditetradecanoyl <-> CO2 + phosphatidylethanolamine ditetradecanoyl  (cytosol)

77. Phospholipase A1 (phosphatidylethanolamine, n-C14:0) (periplasm) (rxn09131), EC 3.1.1.32
   H2O + phosphatidylethanolamine ditetradecanoyl -> H+ + Myristic acid + 2-Acyl-sn-glycero-3-phosphoethanolamine tetradecanoyl  (cytosol)

78. Lysophospholipase L2 (2-acylglycerophosphoethanolamine, n-C14:0) (rxn08839), EC 3.1.1.5
   H2O + 2-Acyl-sn-glycero-3-phosphoethanolamine tetradecanoyl -> H+ + Glycerophosphoethanolamine + Myristic acid  (cytosol)

79. Phospholipase A2 (phosphatidylethanolamine, n-C14:0) (periplasm) (rxn09152), EC 3.1.1.4
   H2O + phosphatidylethanolamine ditetradecanoyl -> H+ + Myristic acid + 1-Acyl-sn-glycero-3-phosphoethanolamine tetradecanoyl  (cytosol)

80. Lysophospholipase L1 (2-acylglycerophosphoethanolamine, n-C14:0) (periplasm) (rxn08804), EC 3.1.1.5
   H2O + 1-Acyl-sn-glycero-3-phosphoethanolamine tetradecanoyl -> H+ + Glycerophosphoethanolamine + Myristic acid  (cytosol)

81. CDP-diacylglycerol synthetase (n-C14:1) (rxn08308), EC 2.7.7.41
   CTP + 1,2-ditetradec-7-enoyl-sn-glycerol 3-phosphate <-> PPi + CDP-1,2-ditetradec-7-enoylglycerol  (cytosol)

82. Phosphatidylglycerol synthase (n-C14:1) (rxn09110), EC 2.7.8.5
   Glycerol-3-phosphate + CDP-1,2-ditetradec-7-enoylglycerol <-> CMP + Phosphatidylglycerophosphate ditetradec-7-enoyl  (cytosol)

83. Phosphatidylserine syntase (n-C14:1) (rxn09207), EC 2.7.8.8
   L-Serine + CDP-1,2-ditetradec-7-enoylglycerol -> CMP + H+ + phosphatidylserine ditetradec-7-enoyl  (cytosol)

84. Phosphatidylserine decarboxylase (n-C14:1) (rxn09199), EC 4.1.1.65
   2 H+ + phosphatidylserine ditetradec-7-enoyl <-> CO2 + phosphatidylethanolamine ditetradec-7-enoyl  (cytosol)

85. Phospholipase A1 (phosphatidylethanolamine, n-C14:1) (periplasm) (rxn09132), EC 3.1.1.32
   H2O + phosphatidylethanolamine ditetradec-7-enoyl -> H+ + tetradecenoate + 2-Acyl-sn-glycero-3-phosphoethanolamine tetradec-7-enoyl  (cytosol)

86. fatty-acid-CoA ligase (tetradecenoate transport via vectoral Co-A coupling) (rxn08451), EC 6.2.1.3
   ATP + CoA + H+ + tetradecenoate -> PPi + AMP + Tetradecenoyl-CoA  (cytosol)

87. Lysophospholipase L2 (2-acylglycerophosphoethanolamine, n-C14:1) (rxn08840), EC 3.1.1.5
   H2O + 2-Acyl-sn-glycero-3-phosphoethanolamine tetradec-7-enoyl -> H+ + Glycerophosphoethanolamine + tetradecenoate  (cytosol)

88. Phospholipase A2 (phosphatidylethanolamine, n-C14:1) (periplasm) (rxn09153), EC 3.1.1.4
   H2O + phosphatidylethanolamine ditetradec-7-enoyl -> H+ + tetradecenoate + 1-Acyl-sn-glycero-3-phosphoethanolamine tetradec-7-enoyl  (cytosol)

89. Lysophospholipase L1 (2-acylglycerophosphoethanolamine, n-C14:1) (periplasm) (rxn08805), EC 3.1.1.5
   H2O + 1-Acyl-sn-glycero-3-phosphoethanolamine tetradec-7-enoyl -> H+ + Glycerophosphoethanolamine + tetradecenoate  (cytosol)

90. CDP-diacylglycerol synthetase (n-C16:0) (rxn08309), EC 2.7.7.41
   CTP + 1,2-dihexadecanoyl-sn-glycerol 3-phosphate <-> PPi + CDP-1,2-dihexadecanoylglycerol  (cytosol)

91. Phosphatidylglycerol synthase (n-C16:0) (rxn09111), EC 2.7.8.5
   Glycerol-3-phosphate + CDP-1,2-dihexadecanoylglycerol -> CMP + Phosphatidylglycerophosphate dihexadecanoyl  (cytosol)

92. Phosphatidylserine syntase (n-C16:0) (rxn09208), EC 2.7.8.8
   L-Serine + CDP-1,2-dihexadecanoylglycerol -> CMP + H+ + phosphatidylserine dihexadecanoyl  (cytosol)

93. Phosphatidylserine decarboxylase (n-C16:0) (rxn09200), EC 4.1.1.65
   2 H+ + phosphatidylserine dihexadecanoyl <-> CO2 + phosphatidylethanolamine dihexadecanoyl  (cytosol)

94. Phospholipase A1 (phosphatidylethanolamine, n-C16:0) (periplasm) (rxn09133), EC 3.1.1.32
   H2O + phosphatidylethanolamine dihexadecanoyl -> H+ + Palmitate + 2-Acyl-sn-glycero-3-phosphoethanolamine (n-C16:0)  (cytosol)

95. Lysophospholipase L2 (2-acylglycerophosphoethanolamine, n-C16:0) (rxn08841), EC 3.1.1.5
   H2O + 2-Acyl-sn-glycero-3-phosphoethanolamine (n-C16:0) -> H+ + Palmitate + Glycerophosphoethanolamine  (cytosol)

96. Phospholipase A2 (phosphatidylethanolamine, n-C16:0) (periplasm) (rxn09154), EC 3.1.1.4
   H2O + phosphatidylethanolamine dihexadecanoyl -> H+ + Palmitate + 1-Acyl-sn-glycero-3-phosphoethanolamine hexadecanoyl  (cytosol)

97. Lysophospholipase L1 (2-acylglycerophosphoethanolamine, n-C16:0) (periplasm) (rxn08806), EC 3.1.1.5
   H2O + 1-Acyl-sn-glycero-3-phosphoethanolamine hexadecanoyl -> H+ + Palmitate + Glycerophosphoethanolamine  (cytosol)

98. CDP-diacylglycerol synthetase (n-C16:1) (rxn08310), EC 2.7.7.41
   CTP + 1,2-dihexadec-9-enoyl-sn-glycerol 3-phosphate <-> PPi + CDP-1,2-dihexadec-9-enoylglycerol  (cytosol)

99. Phosphatidylglycerol synthase (n-C16:1) (rxn09112), EC 2.7.8.5
   Glycerol-3-phosphate + CDP-1,2-dihexadec-9-enoylglycerol <-> CMP + Phosphatidylglycerophosphate dihexadec-9-enoyl  (cytosol)

100. Phosphatidylserine syntase (n-C16:1) (rxn09209), EC 2.7.8.8
   L-Serine + CDP-1,2-dihexadec-9-enoylglycerol -> CMP + H+ + phosphatidylserine dihexadec-9-enoyl  (cytosol)

101. Phosphatidylserine decarboxylase (n-C16:1) (rxn09201), EC 4.1.1.65
   2 H+ + phosphatidylserine dihexadec-9-enoyl <-> CO2 + phosphatidylethanolamine dihexadec-9enoyl  (cytosol)

102. Phospholipase A1 (phosphatidylethanolamine, n-C16:1) (periplasm) (rxn09134), EC 3.1.1.32
   H2O + phosphatidylethanolamine dihexadec-9enoyl -> H+ + hexadecenoate + 2-Acyl-sn-glycero-3-phosphoethanolamine hexadec-9-enoyl  (cytosol)

103. fatty-acid-CoA ligase (hexadecenoate transport via vectoral Co-A coupling) (rxn08453), EC 6.2.1.3
   ATP + CoA + H+ + hexadecenoate -> PPi + AMP + Hexadecenoyl-CoA  (cytosol)

104. Lysophospholipase L2 (2-acylglycerophosphoethanolamine, n-C16:1) (rxn08842), EC 3.1.1.5
   H2O + 2-Acyl-sn-glycero-3-phosphoethanolamine hexadec-9-enoyl -> H+ + Glycerophosphoethanolamine + hexadecenoate  (cytosol)

105. Phospholipase A2 (phosphatidylethanolamine, n-C16:1) (periplasm) (rxn09155), EC 3.1.1.4
   H2O + phosphatidylethanolamine dihexadec-9enoyl -> H+ + hexadecenoate + 1-Acyl-sn-glycero-3-phosphoethanolamine hexadec-9-enoyl  (cytosol)

106. Lysophospholipase L1 (2-acylglycerophosphoethanolamine, n-C16:1) (periplasm) (rxn08807), EC 3.1.1.5
   H2O + 1-Acyl-sn-glycero-3-phosphoethanolamine hexadec-9-enoyl -> H+ + Glycerophosphoethanolamine + hexadecenoate  (cytosol)

107. CDP-diacylglycerol synthetase (n-C18:0) (rxn08311), EC 2.7.7.41
   CTP + 1,2-dioctadecanoyl-sn-glycerol 3-phosphate <-> PPi + CDP-1,2-dioctadecanoylglycerol  (cytosol)

108. Phosphatidylglycerol synthase (n-C18:0) (rxn09113), EC 2.7.8.5
   Glycerol-3-phosphate + CDP-1,2-dioctadecanoylglycerol <-> CMP + Phosphatidylglycerophosphate dioctadecanoyl  (cytosol)

109. Phosphatidylserine syntase (n-C18:0) (rxn09210), EC 2.7.8.8
   L-Serine + CDP-1,2-dioctadecanoylglycerol -> CMP + H+ + phosphatidylserine dioctadecanoyl  (cytosol)

110. Phosphatidylserine decarboxylase (n-C18:0) (rxn09202), EC 4.1.1.65
   2 H+ + phosphatidylserine dioctadecanoyl <-> CO2 + phosphatidylethanolamine dioctadecanoyl  (cytosol)

111. Phospholipase A1 (phosphatidylethanolamine, n-C18:0) (periplasm) (rxn09135), EC 3.1.1.32
   H2O + phosphatidylethanolamine dioctadecanoyl -> H+ + ocdca + 2-Acyl-sn-glycero-3-phosphoethanolamine (n-C18:0)  (cytosol)

112. fatty-acid-CoA ligase (octadecanoate transport via vectoral Co-A coupling) (rxn08454), EC 6.2.1.3
   ATP + CoA + H+ + ocdca -> PPi + AMP + strcoa  (cytosol)

113. stearoyl-1-acylglycerol-3-phosphate O-acyltransferase (rxn10213), EC 2.3.1.51
   strcoa + 1-octadecanoyl-sn-glycerol 3-phosphate -> CoA + 1,2-dioctadecanoyl-sn-glycerol 3-phosphate  (cytosol)

114. Phospholipase A1 (phosphatidate, n-C18:0) (periplasm) (rxn09128), EC 3.1.1.32
   H2O + 1,2-dioctadecanoyl-sn-glycerol 3-phosphate -> H+ + ocdca + 2-octadecanoyl-sn-glycerol 3-phosphate  (cytosol)

115. Phospholipase A2 (phosphatidylethanolamine, n-C18:0) (periplasm) (rxn09156), EC 3.1.1.4
   H2O + phosphatidylethanolamine dioctadecanoyl <-> 3 H+ + ocdca + L-2-Lysophosphatidylethanolamine  (cytosol)

116. Lysophospholipase L1 (2-acylglycerophosphoethanolamine, n-C18:0) (periplasm) (rxn08808), EC 3.1.1.5
   H2O + H+ + L-2-Lysophosphatidylethanolamine -> Glycerophosphoethanolamine + ocdca  (cytosol)

117. Lysophospholipase L1 (2-acylglycerophosphoethanolamine, n-C18:1) (periplasm) (rxn08809), EC 3.1.1.5
   H2O + L-2-Lysophosphatidylethanolamine -> H+ + Glycerophosphoethanolamine + octadecenoate  (cytosol)

118. fatty-acid-CoA ligase (octadecenoate transport via vectoral Co-A coupling) (rxn08455), EC 6.2.1.3
   ATP + CoA + H+ + octadecenoate -> PPi + AMP + Octadecenoyl-CoA  (cytosol)

119. Lysophospholipase L2 (2-acylglycerophosphotidate, n-C18:0) (rxn08822), EC 3.1.1.5
   H2O + 2-octadecanoyl-sn-glycerol 3-phosphate -> H+ + Glycerol-3-phosphate + ocdca  (cytosol)

120. Phosphatidylglycerol synthase (n-C18:1) (rxn09114), EC 2.7.8.5
   Glycerol-3-phosphate + CDP-1,2-dioctadec-11-enoylglycerol <-> CMP + Phosphatidylglycerophosphate dioctadec-11-enoyl  (cytosol)

121. isoheptadecanoyl-CDPdiacylglycerol:sn-glycerol-3-phosphate 3-phosphatidyltransferase (rxn10259), EC 2.7.8.5
   Glycerol-3-phosphate + CDP-1,2-diisoheptadecanoylglycerol -> CMP + Diisoheptadecanoylphosphatidylglycerophosphate  (cytosol)

122. anteisoheptadecanoyl-CDPdiacylglycerol:sn-glycerol-3-phosphate 3-phosphatidyltransferase (rxn10260), EC 2.7.8.5
   Glycerol-3-phosphate + CDP-1,2-dianteisoheptadecanoylglycerol -> CMP + Dianteisoheptadecanoylphosphatidylglycerophosphate  (cytosol)

123. isotetradecanoyl-CDPdiacylglycerol:sn-glycerol-3-phosphate 3-phosphatidyltransferase (rxn10261), EC 2.7.8.5
   Glycerol-3-phosphate + CDP-1,2-diisotetradecanoylglycerol -> CMP + Diisotetradecanoylphosphatidylglycerophosphate  (cytosol)

124. isopentadecanoyl-CDPdiacylglycerol:sn-glycerol-3-phosphate 3-phosphatidyltransferase (rxn10262), EC 2.7.8.5
   Glycerol-3-phosphate + CDP-1,2-diisopentadecanoylglycerol -> CMP + Diisopentadecanoylphosphatidylglycerophosphate  (cytosol)

125. anteisopentadecanoyl-CDPdiacylglycerol:sn-glycerol-3-phosphate 3-phosphatidyltransferase (rxn10263), EC 2.7.8.5
   Glycerol-3-phosphate + CDP-1,2-dianteisopentadecanoylglycerol -> CMP + Dianteisopentadecanoylphosphatidylglycerophosphate  (cytosol)

126. isohexadecanoyl-CDPdiacylglycerol:sn-glycerol-3-phosphate 3-phosphatidyltransferase (rxn10264), EC 2.7.8.5
   Glycerol-3-phosphate + CDP-1,2-diisohexadecanoylglycerol -> CMP + Diisohexadecanoylphosphatidylglycerophosphate  (cytosol)

127. Phospholipase A2 (phosphatidate, n-C18:0) (periplasm) (rxn09149), EC 3.1.1.4
   H2O + 1,2-dioctadecanoyl-sn-glycerol 3-phosphate -> H+ + ocdca + 1-octadecanoyl-sn-glycerol 3-phosphate  (cytosol)

128. 1-octadecanoyl-sn-glycerol 3-phosphate O-acyltransferase (n-C18:0) (rxn08088), EC 2.3.1.51
   Octadecanoyl-ACP + 1-octadecanoyl-sn-glycerol 3-phosphate -> ACP + 1,2-dioctadecanoyl-sn-glycerol 3-phosphate  (cytosol)

129. 1-tetradec-7-enoyl-sn-glycerol 3-phosphate O-acyltransferase (n-C14:1) (rxn08085), EC 2.3.1.51
   Tetradecenoyl-ACP + 1-tetradec-7-enoyl-sn-glycerol 3-phosphate <-> ACP + 1,2-ditetradec-7-enoyl-sn-glycerol 3-phosphate  (cytosol)

130. 1-octadec-7-enoyl-sn-glycerol 3-phosphate O-acyltransferase (n-C18:1) (rxn08089), EC 2.3.1.51
   Octadecenoyl-ACP + 1-octadec-11-enoyl-sn-glycerol 3-phosphate <-> ACP + 1,2-dioctadec-11-enoyl-sn-glycerol 3-phosphate  (cytosol)

131. CDP-diacylglycerol synthetase (n-C18:1) (rxn08312), EC 2.7.7.41
   CTP + 1,2-dioctadec-11-enoyl-sn-glycerol 3-phosphate <-> PPi + CDP-1,2-dioctadec-11-enoylglycerol  (cytosol)

132. Phosphatidylserine syntase (n-C18:1) (rxn09211), EC 2.7.8.8
   L-Serine + CDP-1,2-dioctadec-11-enoylglycerol -> CMP + H+ + phosphatidylserine dioctadec-11-enoyl  (cytosol)

133. Phosphatidylserine decarboxylase (n-C18:1) (rxn09203), EC 4.1.1.65
   2 H+ + phosphatidylserine dioctadec-11-enoyl <-> CO2 + phosphatidylethanolamine dioctadec-11-enoyl  (cytosol)

134. Phospholipase A1 (phosphatidylethanolamine, n-C18:1) (periplasm) (rxn09136), EC 3.1.1.32
   H2O + phosphatidylethanolamine dioctadec-11-enoyl -> H+ + octadecenoate + 2-Acyl-sn-glycero-3-phosphoethanolamine octadec-11-enoyl  (cytosol)

135. Lysophospholipase L2 (2-acylglycerophosphoethanolamine, n-C18:1) (rxn08844), EC 3.1.1.5
   H2O + 2-Acyl-sn-glycero-3-phosphoethanolamine octadec-11-enoyl -> H+ + Glycerophosphoethanolamine + octadecenoate  (cytosol)

136. Phospholipase A2 (phosphatidylethanolamine, n-C18:1) (periplasm) (rxn09157), EC 3.1.1.4
   H2O + phosphatidylethanolamine dioctadec-11-enoyl -> H+ + L-2-Lysophosphatidylethanolamine + octadecenoate  (cytosol)

137. Phospholipase A1 (phosphatidate, n-C18:1) (periplasm) (rxn09129), EC 3.1.1.32
   H2O + 1,2-dioctadec-11-enoyl-sn-glycerol 3-phosphate -> H+ + octadecenoate + 2-octadec-11-enoyl-sn-glycerol 3-phosphate  (cytosol)

138. Lysophospholipase L2 (2-acylglycerophosphotidate, n-C18:1) (rxn08823), EC 3.1.1.5
   H2O + 2-octadec-11-enoyl-sn-glycerol 3-phosphate -> H+ + Glycerol-3-phosphate + octadecenoate  (cytosol)